Protein homeostasis > proteolysis > cysteine-type peptidase activities > C2-class calcium-activated protease (Phytocalpain)
Eucalyptus grandis, MapMan bin assignment (PLAZA 5.0)

Identifier: 19.4.1.2
Parent bin: Protein homeostasis > proteolysis > cysteine-type peptidase activities

Genes assigned to this bin (1):
- LOC104422282 (calpain-type cysteine protease DEK1)
